Pathway: ABC transporters - Brevibacillus gelatini
KEGG pathway bgel02010
Organism: Brevibacillus gelatini (Prokaryotes > Bacteria > Bacilli > Brevibacillus)
The steps and any description are KEGG's general ones. This genome's genes are matched to them by orthology.
Only part of this genome's gene assignments is listed here.
Class: Environmental Information Processing > Membrane transport

[Interactions and regulation (reference wiring, genes placed by orthology)]
* Sulfate/Thiosulfate is linked to cysT (relation type not given).
* Orthophosphate is linked to the complex of pstA + pstC (relation type not given).
* L-Aspartate/L-Glutamate/L-Glutamine is linked to the complex of AAFJ72_05180 [peb1A] + AAFJ72_05185 [peb1B]/AAFJ72_05190 [peb1B] (relation type not given).
* Spermidine/Putrescine is linked to AAFJ72_16550 [potD] (relation type not given).
* Molybdate is linked to modA (relation type not given).
* L-Cystine is linked to AAFJ72_16225 [tcyC] (relation type not given).
* L-Arginine/L-Lysine/L-Histidine is linked to the complex of AAFJ72_13500 [artQ] + AAFJ72_13495 [artR] (relation type not given).
* Maltose/Maltodextrin is linked to ugpC (relation type not given).
* Galactose oligosaccharide/Cyclomaltodextrin/Maltodextrin is linked to ugpC (relation type not given).
* L-Valine/L-Leucine/L-Isoleucine is linked to AAFJ72_03060 [livF] (relation type not given).
* Melibiose/Raffinose/Isomaltotriose is linked to ugpC (relation type not given).
* Mannitol/D-Sorbitol is linked to ugpC (relation type not given).
* Sucrose/Maltose/alpha,alpha-Trehalose is linked to ugpC (relation type not given).
* alpha,alpha-Trehalose/Maltose is linked to the complex of AAFJ72_11045 [thuF] + AAFJ72_11040 [thuE] (relation type not given).
* Cellobiose is linked to ugpC (relation type not given).
* alpha-1,5-L-Arabinobiose/alpha-1,5-L-Arabinotriose/alpha-1,5-L-Arabinotetraose is linked to ugpC (relation type not given).
* Chitobiose is linked to ugpC (relation type not given).
* Fe(III)hydroxamate is linked to AAFJ72_03610 [fhuD] (relation type not given).
* D-Glucose/D-Mannose is linked to ugpC (relation type not given).
* Adenosine/Inosine/Uridine is linked to the complex of AAFJ72_12510 [bmpA] + AAFJ72_12495 [nupC] (relation type not given).
* Methyl beta-D-galactoside is linked to mglC (relation type not given).
* Cobalt ion is linked to cbiQ (relation type not given).
* Nickel is linked to cbiQ (relation type not given).

[Genes]
* AAFJ72_03060: ABC transporter ATP-binding protein [K01996]
* cbiQ (AAFJ72_18180): cobalt/nickel transport system permease protein [K02008]
* modA (AAFJ72_09215): molybdate transport system substrate-binding protein [K02020]
* pstC (AAFJ72_02405): phosphate transport system permease protein [K02037]
* pstA (AAFJ72_02410): phosphate transport system permease protein [K02038]
* cysT (AAFJ72_10510): sulfate/thiosulfate transport system permease protein [K02046]
* AAFJ72_12510: BMP family protein [K07335]
* ftsX (AAFJ72_19370): cell division transport system permease protein [K09811]
* ftsE (AAFJ72_19375): cell division transport system ATP-binding protein [K09812]
* AAFJ72_16225: amino acid ABC transporter ATP-binding protein [K10010; EC 7.4.2.1]
* AAFJ72_05180: transporter substrate-binding domain-containing protein [K10039]
* AAFJ72_05185: amino acid ABC transporter permease [K10040]
* AAFJ72_05190: amino acid ABC transporter permease [K10040]
* ugpC (AAFJ72_08575): multiple sugar transport system ATP-binding protein [K10112; EC 7.5.2.-]
* AAFJ72_11040: ABC transporter substrate-binding protein [K10236]
* AAFJ72_11045: sugar ABC transporter permease [K10237]
* mglC (AAFJ72_03290): methyl-galactoside transport system permease protein [K10541]
* AAFJ72_16550: spermidine/putrescine ABC transporter substrate-binding protein [K11069]
* AAFJ72_13500: amino acid ABC transporter permease [K17077]
* AAFJ72_03800: ABC transporter transmembrane domain-containing protein [K18889]
* AAFJ72_17910: ABC transporter ATP-binding protein [K18890]
* AAFJ72_10875: Lsa family ABC-F type ribosomal protection protein [K19350]
* AAFJ72_13495: amino acid ABC transporter ATP-binding protein [K23060; EC 7.4.2.1]
* AAFJ72_10505: sulfate ABC transporter substrate-binding protein [K23163]
* AAFJ72_03610: iron-siderophore ABC transporter substrate-binding protein [K23227]
* AAFJ72_12495: ABC transporter permease [K23536]
